Purine nucleoside salvage in Azospirillum lipoferum 4B

Class: Purine metabolism. Proteins placed by automatic annotation (unreviewed entries).

Other members. Genes: xapA (AZOLI_p10492, G7ZAH2)
